# Ribosome - Paralcaligenes sp. KSB-10
KEGG pathway park03010
Organism: Paralcaligenes sp. KSB-10 (Prokaryotes > Bacteria > Betaproteobacteria > Paralcaligenes)
Derived from the reference map by orthology, which does not show that the pathway is active here.
Class: Genetic Information Processing > Translation

## Genes
rpsA (LSG25_04555): 30S ribosomal protein S1 [K02945]
rpsB (LSG25_03030): 30S ribosomal protein S2 [K02967]
rpsC (LSG25_16365): 30S ribosomal protein S3 [K02982]
rpsD (LSG25_16615): 30S ribosomal protein S4 [K02986]
rpsE (LSG25_16575): 30S ribosomal protein S5 [K02988]
rpsF (LSG25_08575): 30S ribosomal protein S6 [K02990]
rpsG (LSG25_16290): 30S ribosomal protein S7 [K02992]
rpsH (LSG25_16560): 30S ribosomal protein S8 [K02994]
rpsI (LSG25_11810): 30S ribosomal protein S9 [K02996]
rpsJ (LSG25_16305): 30S ribosomal protein S10 [K02946]
rpsK (LSG25_16610): 30S ribosomal protein S11 [K02948]
rpsL (LSG25_16285): 30S ribosomal protein S12 [K02950]
rpsM (LSG25_16605): 30S ribosomal protein S13 [K02952]
rpsN (LSG25_16555): 30S ribosomal protein S14 [K02954]
rpsO (LSG25_09850): 30S ribosomal protein S15 [K02956]
rpsP (LSG25_04245): 30S ribosomal protein S16 [K02959]
rpsQ (LSG25_16380): 30S ribosomal protein S17 [K02961]
rpsR (LSG25_08565): 30S ribosomal protein S18 [K02963]
rpsS (LSG25_16355): 30S ribosomal protein S19 [K02965]
rpsT (LSG25_00790): 30S ribosomal protein S20 [K02968]
rpsU (LSG25_04145): 30S ribosomal protein S21 [K02970]
rplA (LSG25_16230): 50S ribosomal protein L1 [K02863]
rplB (LSG25_16350): 50S ribosomal protein L2 [K02886]
rplC (LSG25_16335): 50S ribosomal protein L3 [K02906]
rplD (LSG25_16340): 50S ribosomal protein L4 [K02926]
rplE (LSG25_16550): 50S ribosomal protein L5 [K02931]
rplF (LSG25_16565): 50S ribosomal protein L6 [K02933]
rplL (LSG25_16240): 50S ribosomal protein L7/L12 [K02935]
rplI (LSG25_08560): 50S ribosomal protein L9 [K02939]
rplJ (LSG25_16235): 50S ribosomal protein L10 [K02864]
rplK (LSG25_16225): 50S ribosomal protein L11 [K02867]
rplM (LSG25_11815): 50S ribosomal protein L13 [K02871]
rplN (LSG25_16540): 50S ribosomal protein L14 [K02874]
rplO (LSG25_16585): 50S ribosomal protein L15 [K02876]
rplP (LSG25_16370): 50S ribosomal protein L16 [K02878]
rplQ (LSG25_16625): 50S ribosomal protein L17 [K02879]
rplR (LSG25_16570): 50S ribosomal protein L18 [K02881]
rplS (LSG25_04480): 50S ribosomal protein L19 [K02884]
rplT (LSG25_01595): 50S ribosomal protein L20 [K02887]
rplU (LSG25_12065): 50S ribosomal protein L21 [K02888]
rplV (LSG25_16360): 50S ribosomal protein L22 [K02890]
rplW (LSG25_16345): 50S ribosomal protein L23 [K02892]
rplX (LSG25_16545): 50S ribosomal protein L24 [K02895]
LSG25_19400: 50S ribosomal protein L25/general stress protein Ctc [K02897]
rpmA (LSG25_12070): 50S ribosomal protein L27 [K02899]
rpmB (LSG25_06185): 50S ribosomal protein L28 [K02902]
rpmC (LSG25_16375): 50S ribosomal protein L29 [K02904]
rpmD (LSG25_16580): 50S ribosomal protein L30 [K02907]
LSG25_06160: type B 50S ribosomal protein L31 [K02909]
rpmF (LSG25_06530): 50S ribosomal protein L32 [K02911]
rpmG (LSG25_06190): 50S ribosomal protein L33 [K02913]
rpmH (LSG25_15900): 50S ribosomal protein L34 [K02914]
rpmI (LSG25_01590): 50S ribosomal protein L35 [K02916]
rpmJ (LSG25_16600): 50S ribosomal protein L36 [K02919]
LSG25_08250: 16S ribosomal RNA [K01977]
